# mRNA surveillance pathway - Pygoscelis adeliae (Adelie penguin)
KEGG pathway padl03015
Organism: Pygoscelis adeliae (Adelie penguin) (Eukaryotes > Animals > Birds > other Neoaves)
Genes are placed on KEGG's reference pathway by orthology. The organism may not use every step.
Only part of this genome's gene assignments is listed here.
Class: Genetic Information Processing > Translation

## Interactions and regulation (reference wiring, genes placed by orthology)
- Key: -> activation, -| inhibition, => induced expression, =| repressed expression, --- binding, -+- dissociation, ..> indirect effect, -/- lost interaction, ... state change.
- NCBP1 --- NCBP2; UPF1
- NUDT21 --- CPSF6
- the complex of FIP1L1/103917158 [FIP1L1] + CPSF3 + CPSF2 + CPSF4/103914933 [CPSF4] --- the complex of WDR33 + WDR82 + PPP1CB/PPP1CC + SSU72
- MSI2/DAZAP1/MSI1 --- PABPC1/PABPC1L/PABPC4
- ETF1 --- the complex of UPF1 + UPF2 + UPF3A/UPF3B
- the complex of UPF1 + UPF2 + UPF3A/UPF3B --- GSPT1
- GSPT1 --- PABPC1/PABPC1L/PABPC4
- SMG1 --- PPP2CB group (PPP2CB, PPP2CA, PPP2R2A, PPP2R2D, PPP2R2C, PPP2R2B, PPP2R3C, PPP2R3A, PPP2R3B, PPP2R5C, PPP2R5A, PPP2R5D, PPP2R5E); SMG7
- SMG1 -> UPF1 (phosphorylation, binding/association)
- SMG7 --- SMG5; UPF1
- SMG5 --- UPF1
- PPP2CB group --- SMG5; SMG6
- SMG6 --- UPF1
- HBS1L --- PELO

## Genes
- RNMT (103912270): mRNA cap guanine-N7 methyltransferase isoform X1 [K00565; EC 2.1.1.56]
- ETF1 (103921959): peptide chain release factor subunit 1 [K03265]
- GSPT1 (103917580): peptide chain release factor subunit 3 [K03267]
- PPP2R2A (103913101): serine/threonine-protein phosphatase 2A 55 kDa regulatory subunit B alpha isoform [K04354]
- PPP2R2D (103918516): serine/threonine-protein phosphatase 2A 55 kDa regulatory subunit B delta isoform [K04354]
- PPP2R2C (103920951): protein phosphatase 2, regulatory subunit B, gamma [K04354]
- PPP2R2B (103923123): serine/threonine-protein phosphatase 2A 55 kDa regulatory subunit B beta isoform [K04354]
- PPP2CB (103913386): serine/threonine-protein phosphatase 2A catalytic subunit beta isoform [K04382; EC 3.1.3.16]
- PPP2CA (103915849): serine/threonine-protein phosphatase 2A catalytic subunit alpha isoform [K04382; EC 3.1.3.16]
- PPP1CB (103914295): serine/threonine-protein phosphatase PP1-beta catalytic subunit [K06269; EC 3.1.3.16]
- PPP1CC (103914541): serine/threonine-protein phosphatase PP1-gamma catalytic subunit [K06269; EC 3.1.3.16]
- PELO (103919454): protein pelota [K06965]
- SMG1 (103917636): serine/threonine-protein kinase SMG1 [K08873; EC 2.7.11.1]
- SMG6 (103925568): protein SMG6 [K11124; EC 3.1.-.-]
- SMG5 (103913895): protein SMG5 [K11125]
- PPP2R3C (103913016): serine/threonine-protein phosphatase 2A regulatory subunit B'' subunit gamma [K11583]
- PPP2R3A (103916924): LOW QUALITY PROTEIN: serine/threonine-protein phosphatase 2A regulatory subunit B'' subunit alpha [K11583]
- PPP2R3B (103923035): serine/threonine-protein phosphatase 2A regulatory subunit B'' subunit beta isoform X1 [K11583]
- PPP2R5C (103920315): serine/threonine-protein phosphatase 2A 56 kDa regulatory subunit gamma isoform isoform X1 [K11584]
- PPP2R5A (103922101): serine/threonine-protein phosphatase 2A 56 kDa regulatory subunit alpha isoform [K11584]
- PPP2R5D (103923099): serine/threonine-protein phosphatase 2A 56 kDa regulatory subunit delta isoform [K11584]
- PPP2R5E (103924237): serine/threonine-protein phosphatase 2A 56 kDa regulatory subunit epsilon isoform isoform X1 [K11584]
- MAGOH (103913668): protein mago nashi [K12877]
- ALYREF (103917461): THO complex subunit 4 [K12881]
- NCBP1 (103921074): nuclear cap-binding protein subunit 1 [K12882]
- NCBP2 (103923406): nuclear cap-binding protein subunit 2 [K12883]
- EIF4A3 (103925081): eukaryotic initiation factor 4A-III [K13025; EC 5.6.2.7]
- PNN (103913025): pinin [K13114]
- PABPC1 (103916127): polyadenylate-binding protein [K13126]
- PABPC1L (103919333): polyadenylate-binding protein [K13126]
- PABPC4 (103923736): polyadenylate-binding protein [K13126]
- SRRM1 (103923759): serine/arginine repetitive matrix protein 1 [K13171]
- RNGTT (103924648): mRNA-capping enzyme [K13917; EC 2.7.7.50, 3.6.1.74]
- NXT2 (103920155): NTF2-related export protein 2 [K14285]
- CASC3 (103917161): protein CASC3 [K14323]
- SAP18 (103920112): histone deacetylase complex subunit SAP18 [K14324]
- RNPS1 (103917130): RNA-binding protein with serine-rich domain 1 [K14325]
- UPF1 (103923284): regulator of nonsense transcripts 1 [K14326; EC 5.6.2.5, 5.6.2.3]
- UPF2 (103915004): regulator of nonsense transcripts 2 [K14327]
- UPF3A (103918850): regulator of nonsense transcripts 3 [K14328]
- UPF3B (103922996): regulator of nonsense transcripts 3 [K14328]
- PAPOLG (103913169): poly(A) polymerase gamma [K14376; EC 2.7.7.19]
- PAPOLA (103915670): poly(A) polymerase alpha [K14376; EC 2.7.7.19]
- PABPN1L (103919465): polyadenylate-binding protein 2 [K14396]
- NUDT21 (103914208): cleavage and polyadenylation specificity factor subunit 5 [K14397]
- CPSF6 (103920038): cleavage and polyadenylation specificity factor subunit 6/7 [K14398]
- PCF11 (103916470): pre-mRNA cleavage complex 2 protein Pcf11 [K14400]
- CPSF2 (103913007): cleavage and polyadenylation specificity factor subunit 2 [K14402]
- CPSF3 (103924057): cleavage and polyadenylation specificity factor subunit 3 [K14403; EC 3.1.27.-]
- 103914933: cleavage and polyadenylation specificity factor subunit 4 [K14404]
- CPSF4 (103918801): cleavage and polyadenylation specificity factor subunit 4 [K14404]
- 103917158: pre-mRNA 3'-end-processing factor FIP1 [K14405]
- FIP1L1 (103926291): pre-mRNA 3'-end-processing factor FIP1 [K14405]
- CSTF1 (103919282): cleavage stimulation factor subunit 1 [K14406]
- 103917339: cleavage stimulation factor subunit 2 [K14407]
- CSTF3 (103925802): cleavage stimulation factor subunit 3 [K14408]
- SMG7 (103917493): protein SMG7 [K14409]
- MSI2 (103912512): RNA-binding protein Musashi [K14411]
- DAZAP1 (103921026): RNA-binding protein Musashi [K14411]
- MSI1 (103922635): RNA-binding protein Musashi [K14411]
- HBS1L (103912741): elongation factor 1 alpha-like protein [K14416]
- WDR82 (103915085): COMPASS component SWD2 [K14962]
- WDR33 (103912638): polyadenylation factor subunit 2 [K15542]
- SSU72 (103918016): RNA polymerase II subunit A C-terminal domain phosphatase SSU72 [K15544; EC 3.1.3.16]
- 103918000: ATP-dependent RNA helicase DDX19A [K18655; EC 5.6.2.7]
- GLE1 (103915387): nucleoporin GLE1 [K18723]
- TARDBP (103917978): TAR DNA-binding protein 43 [K23600]
